Pathway: alpha-Linolenic acid metabolism - Pseudoduganella albidiflava
KEGG pathway mali00592
Organism: Pseudoduganella albidiflava (Prokaryotes > Bacteria > Betaproteobacteria > Pseudoduganella)
Genes are placed on KEGG's reference pathway by orthology. The organism may not use every step.
Only part of this genome's gene assignments is listed here.
Class: Metabolism > Lipid metabolism

Reactions:
  Phosphatidylcholine => (9Z,12Z,15Z)-Octadecatrienoic acid. Phosphatidylcholine + H2O <=> 1-Acyl-sn-glycero-3-phosphocholine + (9Z,12Z,15Z)-Octadecatrienoic acid (R07859, EC 3.1.1.4). Catalysed by phospholipase A1/A2: EYF70_13145.
  Phosphatidylcholine => (9Z,12Z,15Z)-Octadecatrienoic acid. Phosphatidylcholine + H2O <=> 2-Acyl-sn-glycero-3-phosphocholine + (9Z,12Z,15Z)-Octadecatrienoic acid (R07860, EC 3.1.1.32). Catalysed by phospholipase A1/A2: EYF70_13145.
